Gut microbiome atlas model msp_0889: Thiamine metabolism
Organism: unclassified Phascolarctobacterium (metagenomic species pangenome msp_0889)
10 reactions.
The model file names no subsystems; reactions are grouped by the subsystem or pathway that their identifiers have in BiGG, VMH, KEGG or MetaCyc, so a group may be only a fragment of its pathway.

reaction | equation | compartment | EC | gene rule | PMID
ATP:4-amino-5-hydroxymethyl-2-methylpyrimidine 5-phosphotransferase | ATP + Toxopyrimidine => ADP + 4-Amino-5-phosphomethyl-2-methylpyrimidine | cytosol | 2.7.1.49 | - | -
ATP:4-amino-2-methyl-5-phosphomethylpyrimidine phosphotransferase | ATP + 4-Amino-5-phosphomethyl-2-methylpyrimidine <=> ADP + 4-Amino-2-methyl-5-diphosphomethylpyrimidine | cytosol | 2.7.4.7 | - | -
2-Methyl-4-amino-5-hydroxymethylpyrimidine-diphosphate:4-methyl-5- | H+ + 4-Methyl-5--2-phosphoethyl-thiazole + 4-Amino-2-methyl-5-diphosphomethylpyrimidine <=> PPi + Thiamine phosphate | cytosol | 2.5.1.3 | - | -
thiamin phosphatase, extracellular | H2O + Thiamine phosphate => Phosphate + H+ + Thiamin | cytosol | 3.1.3.-, 3.1.3.2 | - | -
ATP:thiamin pyrophosphotransferase | ATP + Thiamin => AMP + TPP | cytosol | 2.7.6.2 | - | -
Thiamin diphosphate phosphohydrolase | H2O + TPP => Phosphate + H+ + Thiamine phosphate | cytosol | 3.6.1.15 | - | -
ATP:thiamin pyrophosphotransferase | ATP + TPP <=> ADP + Thiamin triphosphate | cytosol | 2.7.4.15, 2.7.6.2 | - | -
ATP:4-methyl-5-(2-hydroxyethyl)-thiazole 2-phosphotransferase | ATP + 4-Methyl-5--2-hydroxyethyl-thiazole => ADP + 4-Methyl-5--2-phosphoethyl-thiazole | cytosol | 2.7.1.50 | - | -
1-Deoxy-D-xylulose-5-phosphate pyruvate-lyase (carboxylating) | Pyruvate + H+ + Glyceraldehyde3-phosphate => CO2 + 1-deoxy-D-xylulose5-phosphate | cytosol | 2.2.1.7 | - | -
L-cysteine:[ThiI] sulfurtransferase | L-Cysteine + C15811 <=> L-Alanine + C15812 | cytosol | 2.8.1.7 | - | -